Organism: Simonsiella muelleri ATCC 29453. Proteins placed by automatic annotation (unreviewed entries).

Sub-pathway: L-leucine from 3-methyl-2-oxobutanoate
Step 1 of 4: 2-isopropylmalate synthase (EC 2.3.3.13). Genes: leuA (HMPREF9021_00567, V9HLV9)
  3-methyl-2-oxobutanoate + acetyl-CoA + H2O = (2S)-2-isopropylmalate + CoA + H(+) [RHEA:21524]
Step 2 of 4: 3-isopropylmalate dehydratase (EC 4.2.1.33). Genes: leuD (HMPREF9021_00021, V9HDM7), leuC (HMPREF9021_00018, V9HM59)
  (2R,3S)-3-isopropylmalate = (2S)-2-isopropylmalate [RHEA:32287]
Step 3 of 4: 3-isopropylmalate dehydrogenase (EC 1.1.1.85). Genes: leuB (HMPREF9021_00097, V9H9F2)
  (2R,3S)-3-isopropylmalate + NAD(+) = 4-methyl-2-oxopentanoate + CO2 + NADH [RHEA:32271]
Step 4 of 4: branched-chain-amino-acid transaminase (EC 2.6.1.42). Genes: ilvE (HMPREF9021_00796, V9H6B3)
  L-leucine + 2-oxoglutarate = 4-methyl-2-oxopentanoate + L-glutamate [RHEA:18321]
  L-valine + 2-oxoglutarate = 3-methyl-2-oxobutanoate + L-glutamate [RHEA:24813]
  L-isoleucine + 2-oxoglutarate = (S)-3-methyl-2-oxopentanoate + L-glutamate [RHEA:24801]

Pathway: L-leucine biosynthesis (amino-acid biosynthesis) in Simonsiella muelleri ATCC 29453.
